# Glycosphingolipid biosynthesis - ganglio series - Purpureocillium takamizusanense
KEGG pathway ptkz00604
Organism: Purpureocillium takamizusanense (Eukaryotes > Fungi > Ascomycetes > Sordariomycetes)
Derived from the reference map by orthology, which does not show that the pathway is active here.
Class: Metabolism > Glycan biosynthesis and metabolism

[Reactions]
- GM2 => GM3. GM2 + H2O <=> GM3 + N-Acetyl-D-galactosamine (R06004, EC 3.2.1.52). Catalysed by hexosaminidase: NAG2_1 (JDV02_002935), HEX1 (JDV02_008846), JDV02_009761, JDV02_010021.

[Other genes on the map]
- JDV02_010080: uncharacterized protein [K03372; EC 2.3.1.-]
